RNA processing > organelle machinery > pre-mRNA splicing > plastidial RNA splicing > group-II intron splicing > splicing factor (WSL4)
Populus trichocarpa, MapMan bin assignment (PLAZA 5.0)

Identifier: 16.11.4.1.1.11
Parent bin: RNA processing > organelle machinery > pre-mRNA splicing > plastidial RNA splicing > group-II intron splicing

Genes assigned to this bin (1):
- LOC7461840 (pentatricopeptide repeat-containing protein At1g09900)
